RNA biosynthesis > RNA polymerase II-dependent transcription > transcription co-activation > MEDIATOR complex > tail module > component MED15
Beta vulgaris subsp. vulgaris, MapMan bin assignment (MapMan store resource 534)

Identifier: 15.3.4.4.3.5
Parent bin: RNA biosynthesis > RNA polymerase II-dependent transcription > transcription co-activation > MEDIATOR complex > tail module

Genes assigned to this bin (1):
- bv2_038450_imdg
